L-lysine biosynthesis via DAP pathway in Amycolatopsis camponoti

Class: Amino-acid biosynthesis. Proteins placed by automatic annotation (unreviewed entries).

Sub-pathway: (S)-tetrahydrodipicolinate from L-aspartate
Step 1 of 4: aspartate kinase (EC 2.7.2.4). Genes: AA23TX_07869 (A0A6I8M2M4)
  L-aspartate + ATP = 4-phospho-L-aspartate + ADP [RHEA:23776]
Step 2 of 4: aspartate-semialdehyde dehydrogenase (EC 1.2.1.11). Genes: asd (AA23TX_07868, A0A6I8M4I3)
  L-aspartate 4-semialdehyde + phosphate + NADP(+) = 4-phospho-L-aspartate + NADPH + H(+) [RHEA:24284]
Step 3 of 4: 4-hydroxy-tetrahydrodipicolinate synthase (EC 4.3.3.7). Genes: dapA (AA23TX_01283, A0A6I8LH68), dapA (AA23TX_05981, A0A6I8LUY9), dapA (AA23TX_03930, A0A6I8LV05)
  L-aspartate 4-semialdehyde + pyruvate = (2S,4S)-4-hydroxy-2,3,4,5-tetrahydrodipicolinate + H2O + H(+) [RHEA:34171]
Step 4 of 4: 4-hydroxy-tetrahydrodipicolinate reductase (EC 1.17.1.8). Genes: dapB (AA23TX_05966, A0A6I8LZ69)
  (S)-2,3,4,5-tetrahydrodipicolinate + NAD(+) + H2O = (2S,4S)-4-hydroxy-2,3,4,5-tetrahydrodipicolinate + NADH + H(+) [RHEA:35323]
  (S)-2,3,4,5-tetrahydrodipicolinate + NADP(+) + H2O = (2S,4S)-4-hydroxy-2,3,4,5-tetrahydrodipicolinate + NADPH + H(+) [RHEA:35331]

Sub-pathway: LL-2,6-diaminopimelate from (S)-tetrahydrodipicolinate (succinylase route)
Step 1 of 3: 2,3,4,5-tetrahydropyridine-2,6-dicarboxylate N-succinyltransferase (EC 2.3.1.117). Genes: dapD (AA23TX_09438, A0A6I8M9D9)
  (S)-2,3,4,5-tetrahydrodipicolinate + succinyl-CoA + H2O = (S)-2-succinylamino-6-oxoheptanedioate + CoA [RHEA:17325]

Sub-pathway: DL-2,6-diaminopimelate from LL-2,6-diaminopimelate
Step 1 of 1: diaminopimelate epimerase (EC 5.1.1.7). Genes: dapF (AA23TX_01798, A0A6I8LL95)
  (2S,6S)-2,6-diaminopimelate = meso-2,6-diaminopimelate [RHEA:15393]

Sub-pathway: L-lysine from DL-2,6-diaminopimelate
Step 1 of 1: diaminopimelate decarboxylase (EC 4.1.1.20). Genes: lysA (AA23TX_00848, A0A6I8LIF6), lysA (AA23TX_07972, A0A6I8M0E7)
  meso-2,6-diaminopimelate + H(+) = L-lysine + CO2 [RHEA:15101]
